Organism: Solanum tuberosum
Source: MapMan bin assignment (Mercator4 v7, UniTato)

Genes assigned to this bin (1):
- Soltu.DM.12G008870

MapMan bin: Chromatin organisation > nucleosome remodeling > ISWI chromatin remodeling complexes > ISWI-CRA complex > component *(ARID5)
Identifier: 11.4.2.3.2
Parent bin: Chromatin organisation > nucleosome remodeling > ISWI chromatin remodeling complexes > ISWI-CRA complex
